Malonyl-CoA biosynthesis in Ralstonia pseudosolanacearum GMI1000

Class: Lipid metabolism. Proteins placed by automatic annotation (unreviewed entries).

Sub-pathway: malonyl-CoA from acetyl-CoA
Step 1 of 1: biotin carboxylase (EC 6.3.4.14). Genes: accC2 (RSp0940, Q8XRB8), accC1 (RSc2787, Q8XVP3)
  N(6)-biotinyl-L-lysyl-[protein] + hydrogencarbonate + ATP = N(6)-carboxybiotinyl-L-lysyl-[protein] + ADP + phosphate + H(+) [RHEA:13501]
Step 1 of 1: acetyl-CoA carboxytransferase (EC 2.1.3.15). Genes: accD (RSc1980, Q8XXY3)
  N(6)-carboxybiotinyl-L-lysyl-[protein] + acetyl-CoA = N(6)-biotinyl-L-lysyl-[protein] + malonyl-CoA [RHEA:54728]
